Lipoprotein biosynthesis (N-acyl transfer) in Mycobacterium asiaticum

Class: Protein modification. Proteins placed by automatic annotation (unreviewed entries).

Member: apolipoprotein N-acyltransferase (EC 2.3.1.269). Genes: lnt (A5636_05950, A0A1A3N2Q9)
  N-terminal S-1,2-diacyl-sn-glyceryl-L-cysteinyl-[lipoprotein] + a glycerophospholipid = N-acyl-S-1,2-diacyl-sn-glyceryl-L-cysteinyl-[lipoprotein] + a 2-acyl-sn-glycero-3-phospholipid + H(+) [RHEA:48228]
